Nitrogen metabolism in Allosalinactinospora lopnorensis CA15 2
Subsystem of EMBL GEMs Allosalinactinospora lopnorensis CA15 2, a genome-scale metabolic model of Allosalinactinospora lopnorensis CA15 2. It holds 13 reactions and 12 genes.
The model file names no subsystems; reactions are grouped by the subsystem or pathway that their identifiers have in BiGG, VMH, KEGG or MetaCyc, so a group may be only a fragment of its pathway.

1. Allantoinase (ALLTN), EC 3.5.2.5
   Allantoin + H2O => Allantoate + H+  (cytosol)
   Genes: WP_046471001.1 or WP_046472188.1

2. Carbamate kinase (CBMKr), EC 2.7.2.2
   ATP + CO2 + Ammonium <=> ADP + Carbamoyl phosphate + 2 H+  (cytosol)
   Genes: WP_046467973.1

3. Cyanate aminohydrolase (CYNTAH), EC 4.2.1.104
   Cyanate + 3 H+ + Bicarbonate => 2 CO2 + Ammonium  (cytosol)
   Genes: WP_046469624.1

4. GLYCL 2 (GLYCL_2), EC 2.1.2.10
   CO2 + 5,10-Methylenetetrahydrofolate + NADH + Ammonium => Glycine + NAD+ + 5,6,7,8-Tetrahydrofolate  (cytosol)
   Genes: WP_046472011.1

5. Carboxylic acid dissociation (H2CO3D)
   CO2 + H2O <=> Carbonic acid  (cytosol)
   Genes: WP_046469017.1

6. Nitrate reductase (Ubiquinol-8) (NO3R1bpp)
   Ubiquinol-8 [cytosol] + Nitrate [periplasm] => Ubiquinone-8 [cytosol] + H2O [periplasm] + Nitrite [periplasm]

7. Nitrite Reductase (Ubiquinole-8, periplasm) (NTRIR3pp)
   3 Ubiquinol-8 [cytosol] + 2 H+ [periplasm] + Nitrite [periplasm] => 3 Ubiquinone-8 [cytosol] + 2 H2O [periplasm] + Ammonium [periplasm]

8. Nitric oxide dioxygenase (NODOx), EC 1.14.12.17
   NADH + 2 Nitric oxide + 2 O2 => H+ + NAD+ + 2 Nitrate  (cytosol)
   Genes: WP_046469733.1

9. Ferredoxin-nitrate reductase (NAR_syn), EC 1.7.7.2
   2 H+ + Nitrate + 2 Reduced ferredoxin => H2O + Nitrite + 2 Oxidized ferredoxin  (cytosol)
   Genes: WP_046468808.1

10. Nitrite reductase (NADH) (NTRIRx)
   4 H+ + 3 NADH + Nitrite => H2O + 3 NAD+ + Ammonium hydroxide  (cytosol)
   Genes: WP_046468288.1 and WP_046468289.1 and WP_046469590.1

11. Nitrite reductase (NADPH) (NTRIRy), EC 1.7.1.4
   4 H+ + 3 NADPH + Nitrite => H2O + 3 NADP+ + Ammonium hydroxide  (cytosol)
   Genes: WP_046468288.1 and WP_046468289.1 and WP_046469590.1

12. Nitric oxide dioxygenase (NODOy), EC 1.14.12.17
   NADPH + 2 Nitric oxide + 2 O2 => H+ + NADP+ + 2 Nitrate  (cytosol)
   Genes: WP_046469733.1

13. Ureidoglycolate hydrolase (UGLYCH), EC 3.5.3.19
   2 H+ + H2O + (-)-Ureidoglycolate => CO2 + Glyoxylate + 2 Ammonium  (cytosol)
   Genes: WP_046468277.1

Genes: WP_046471001.1, WP_046472188.1, WP_046467973.1, WP_046469624.1, WP_046472011.1, WP_046469017.1, WP_046468808.1, WP_046469733.1, WP_046468288.1, WP_046468289.1, WP_046469590.1, WP_046468277.1